Organism: Populus trichocarpa
Source: MapMan bin assignment (PLAZA 5.0)

Genes assigned to this bin (17):
LOC18101063, LOC18104500, LOC18107618, LOC18110418, LOC7456819, LOC7460986, LOC7462349, LOC7473036, LOC7475817, LOC7483956, LOC7489357, LOC7490812, LOC7494419, LOC7497614, Potri.003G054601, Potri.003G054700, Potri.010G124100

MapMan bin: Vesicle trafficking > endocytic trafficking > ESCRT-mediated sorting > ESCRT-regulatory factor (ISTL)
Identifier: 22.4.1.5
Parent bin: Vesicle trafficking > endocytic trafficking > ESCRT-mediated sorting
